C5-Branched dibasic acid metabolism - Ensifer adhaerens OV14
KEGG pathway ead00660
Organism: Ensifer adhaerens OV14 (Prokaryotes > Bacteria > Alphaproteobacteria > Ensifer)
Projected from a reference pathway through KEGG orthologs, so not all of it need apply to this organism.
Class: Metabolism > Carbohydrate metabolism

## Isoleucine biosynthesis, pyruvate => 2-oxobutanoate (module M00535, partly present)
Step 1: Pyruvate => (R)-2-Methylmalate. Reaction R07399. No gene is listed for this step.
Step 2: (R)-2-Methylmalate <=> 2-Methylmaleate. (R)-2-Methylmalate <=> 2-Methylmaleate + H2O (R03896, EC 4.2.1.35). Catalysed by 3-isopropylmalate/(R)-2-methylmalate dehydratase large subunit: leuC (OV14_0722); 3-isopropylmalate/(R)-2-methylmalate dehydratase small subunit: leuD (OV14_0693).
Step 3: 2-Methylmaleate <=> D-erythro-3-Methylmalate. 2-Methylmaleate + H2O <=> D-erythro-3-Methylmalate (R03898, EC 4.2.1.35). Catalysed by 3-isopropylmalate/(R)-2-methylmalate dehydratase large subunit: leuC; 3-isopropylmalate/(R)-2-methylmalate dehydratase small subunit: leuD.
Step 4: D-erythro-3-Methylmalate <=> 2-Oxobutanoate. 2-Oxobutanoate + CO2 + NADH + H+ <=> D-erythro-3-Methylmalate + NAD+ (R00994, EC 1.1.1.85). Catalysed by 3-isopropylmalate dehydrogenase: leuB (OV14_b0031), leuB (OV14_0839).

## Further reactions
  Pyruvate => (S)-2-Acetolactate. (S)-2-Acetolactate + CO2 <=> 2 Pyruvate (R00226, EC 2.2.1.6). Catalysed by acetolactate synthase I/II/III large subunit: ilvI (OV14_a1213), OV14_a1918, OV14_1496, ilvG (OV14_3615), OV14_a1767, OV14_b0881, ilvI (OV14_3501); acetolactate synthase I/III small subunit: ilvH (OV14_3500).
  Itaconate <=> Itaconyl-CoA. ATP + Itaconate + CoA <=> ADP + Orthophosphate + Itaconyl-CoA (R02404, EC 6.2.1.5). Catalysed by succinyl-CoA synthetase alpha subunit: sucD (OV14_0622); succinyl-CoA synthetase beta subunit: sucC (OV14_0623).
